# Carbohydrate metabolism > galactose metabolism

Organism: Anthoceros agrestis
Source: MapMan bin assignment (PLAZA 5.0)

Carbohydrate metabolism > galactose metabolism > D-galactokinase (1):
- AagrBONN_evm.TU.Sc2ySwM_117.3800

Identifier: 3.7
Parent bin: Carbohydrate metabolism
Child terms with annotated genes: Carbohydrate metabolism > galactose metabolism > D-galactokinase (1)
